EMBL GEMs Mycobacterium haemophilum DSM 44634 ATCC 29548: Methionine Metabolism
Organism: Mycobacterium haemophilum DSM 44634 ATCC 29548
18 reactions and 16 genes.
The model file names no subsystems; reactions are grouped by the subsystem or pathway that their identifiers have in BiGG, VMH, KEGG or MetaCyc, so a group may be only a fragment of its pathway.

reaction | equation | compartment | EC | gene rule | PMID
HSERTA: Homoserine O trans acetylase | Acetyl-CoA + L-Homoserine ⇌ CoA + O Acetyl L homoserine | cytosol | 2.3.1.31 | WP_047313402.1 | -
AHSERL2: O acetylhomoserine  thiol  lyase | Hydrogen sulfide + O Acetyl L homoserine → Acetate + H+ + L-Homocysteine | cytosol | 2.5.1.49 | - | -
AHCi: Adenosylhomocysteinase | S-Adenosyl-L-homocysteine + H2O ⇌ Adenosine + L-Homocysteine | cytosol | 3.3.1.1 | WP_047313327.1 | -
CYSTS: Cystathionine beta synthase | L-Homocysteine + L-Serine → L-Cystathionine + H2O | cytosol | 4.2.1.22 | WP_047316049.1 | -
CYSTL: Cystathionine b-lyase | L-Cystathionine + H2O → L-Homocysteine + Ammonium + Pyruvate | cytosol | 4.4.1.8 | WP_047314911.1 or WP_054879774.1 or WP_082129317.1 | -
HCYSMT: Homocysteine S-methyltransferase | S-Adenosyl-L-methionine + L-Homocysteine → S-Adenosyl-L-homocysteine + H+ + L-Methionine | cytosol | 2.1.1.10 | WP_047313628.1 or WP_054879686.1 | -
AHCYSNS: S-adenosylhomocysteine nucleosidase | S-Adenosyl-L-homocysteine + H2O → Adenine + S-Ribosyl-L-homocysteine | cytosol | 3.2.2.9 | WP_047313299.1 | -
RHCCE: S-ribosylhomocysteine cleavage enzyme | S-Ribosyl-L-homocysteine → 4,5-dihydroxy-2,3-pentanedione + L-Homocysteine | cytosol | 4.4.1.21 | WP_047314333.1 | -
DHPTDCs: 4,5-dihydroxy-2,3-pentanedione cyclization (spontaneous) | 4,5-dihydroxy-2,3-pentanedione → H2O + 4-hydroxy-5-methyl-3(2H)-furanone | cytosol | - | none (spontaneous) | -
METS: Methionine synthase | 5-Methyltetrahydrofolate + L-Homocysteine → H+ + L-Methionine + 5,6,7,8-Tetrahydrofolate | cytosol | 2.1.1.13 | WP_054879863.1 | -
METAT: Methionine adenosyltransferase | ATP + H2O + L-Methionine → S-Adenosyl-L-methionine + Phosphate + Diphosphate | cytosol | 2.5.1.6 | WP_047316279.1 | -
METOX1s: Methionine oxidation (spontaneous) | Hydrogen peroxide + L-Methionine → H2O + L-Methionine Sulfoxide | cytosol | - | none (spontaneous) | -
METSOXR1: L-methionine-S-oxide reductase | L-Methionine Sulfoxide + Reduced thioredoxin → H2O + L-Methionine + Oxidized thioredoxin | cytosol | 1.8.4.14 | WP_047314508.1 | -
METOX2s: Methionine oxidation 2 (spontaneous) | Hydrogen peroxide + L-Methionine → H2O + L-methionine-R-sulfoxide | cytosol | - | none (spontaneous) | -
METSOXR2: L-methionine-R-sulfoxide reductase | L-methionine-R-sulfoxide + Reduced thioredoxin → H2O + L-Methionine + Oxidized thioredoxin | cytosol | 1.8.4.14 | WP_054880250.1 | -
HSST: Homoserine O-succinyltransferase | L-Homoserine + Succinyl-CoA → CoA + O-Succinyl-L-homoserine | cytosol | 2.3.1.46 | - | -
SHSL1: O-succinylhomoserine lyase (L-cysteine) | L-Cysteine + O-Succinyl-L-homoserine → L-Cystathionine + H+ + Succinate | cytosol | 2.5.1.48 | WP_047313738.1 and WP_054879508.1 | -
SHSL4r: O succinylhomoserine lyase  elimination   reversible | H2O + O-Succinyl-L-homoserine → 2-Oxobutanoate + H+ + Ammonium + Succinate | cytosol | 4.2.99.9 | WP_047313738.1 and WP_054879508.1 | -